Organism: Arabidopsis thaliana
Source: MapMan bin assignment (PLAZA 5.0)

Genes assigned to this bin (1):
- ARP4 (actin-related protein 4)

MapMan bin: Chromatin organisation > nucleosome remodeling > SWR1 chromatin remodeling complex > SWR1/NuA4-complexes shared module > component ARP4
Identifier: 12.4.4.7.1
Parent bin: Chromatin organisation > nucleosome remodeling > SWR1 chromatin remodeling complex > SWR1/NuA4-complexes shared module
